A KEGG organism pathway
Organism: Anaerolineaceae bacterium oral taxon 439 (Prokaryotes > Bacteria > Chloroflexota > unclassified Anaerolineaceae)
The steps and any description are KEGG's general ones. This genome's genes are matched to them by orthology.

[Reaction sequence 1]
Step 1: UMP <=> UDP. ATP + UMP <=> ADP + UDP (R00158, EC 2.7.4.22). Catalysed by uridylate kinase: BEQ56_01645.
Step 2: UDP <=> UTP. ATP + UDP <=> ADP + UTP (R00156, EC 2.7.4.6). Catalysed by nucleoside-diphosphate kinase: BEQ56_09480.
Step 3: UTP => CTP. ATP + UTP + Ammonia <=> ADP + Orthophosphate + CTP (R00571, EC 6.3.4.2). Catalysed by CTP synthase: BEQ56_06220. Alternatively: ATP + UTP + L-Glutamine + H2O <=> ADP + Orthophosphate + CTP + L-Glutamate (R00573, EC 6.3.4.2). Catalysed by CTP synthase: BEQ56_06220.
Step 4: CTP <=> CDP. ATP + CDP <=> ADP + CTP (R00570, EC 2.7.4.6). Catalysed by nucleoside-diphosphate kinase: BEQ56_09480.

[Reaction sequence 2]
Step 1: L-Glutamine => Carbamoyl phosphate. 2 ATP + L-Glutamine + HCO3- + H2O <=> 2 ADP + Orthophosphate + L-Glutamate + Carbamoyl phosphate (R00575, EC 6.3.5.5). Catalysed by carbamoyl-phosphate synthase large subunit: BEQ56_04270.
Step 2: Carbamoyl phosphate => N-Carbamoyl-L-aspartate. Carbamoyl phosphate + L-Aspartate <=> Orthophosphate + N-Carbamoyl-L-aspartate (R01397, EC 2.1.3.2). Catalysed by aspartate carbamoyltransferase catalytic subunit: BEQ56_11910; aspartate carbamoyltransferase regulatory subunit: BEQ56_11905.
Step 3: N-Carbamoyl-L-aspartate <=> (S)-Dihydroorotate. (S)-Dihydroorotate + H2O <=> N-Carbamoyl-L-aspartate (R01993, EC 3.5.2.3). Catalysed by dihydroorotase: BEQ56_11900.
Step 4: (S)-Dihydroorotate <=> Orotate. (S)-Dihydroorotate + NAD+ <=> Orotate + H+ + NADH (R01869, EC 1.3.1.14). Catalysed by dihydroorotate dehydrogenase electron transfer subunit: BEQ56_02980; dihydroorotate dehydrogenase (NAD+) catalytic subunit: BEQ56_02975.
Step 5: Orotate + 5-Phospho-alpha-D-ribose 1-diphosphate <=> Orotidine 5'-phosphate. Orotidine 5'-phosphate + Diphosphate <=> Orotate + 5-Phospho-alpha-D-ribose 1-diphosphate (R01870, EC 2.4.2.10). Catalysed by orotate phosphoribosyltransferase: BEQ56_02970.
Step 6: Orotidine 5'-phosphate => UMP. Orotidine 5'-phosphate <=> UMP + CO2 (R00965, EC 4.1.1.23). Catalysed by orotidine-5'-phosphate decarboxylase: BEQ56_11895.

[Reaction sequence 3 (genes listed for only part of it)]
Step 1: UDP => dUDP. dUDP + Thioredoxin disulfide + H2O <=> Thioredoxin + UDP (R02018, EC 1.17.4.1). Catalysed by ribonucleoside-diphosphate reductase alpha chain: BEQ56_02495.
Step 2: dUDP <=> dUTP. ATP + dUDP <=> ADP + dUTP (R02331, EC 2.7.4.6). Catalysed by nucleoside-diphosphate kinase: BEQ56_09480.
Step 3: dUTP => dUMP. dUTP + H2O <=> dUMP + Diphosphate (R02100, EC 3.6.1.23). Catalysed by dUTP diphosphatase: BEQ56_09485.
Step 4: dUMP => dTMP. Reaction R02101 or R06613. No gene is listed for this step.
Step 5: dTMP => dTDP. ATP + dTMP <=> ADP + dTDP (R02094, EC 2.7.4.9). Catalysed by dTMP kinase: BEQ56_02735.
Step 6: dTDP <=> dTTP. ATP + dTDP <=> ADP + dTTP (R02093, EC 2.7.4.6). Catalysed by nucleoside-diphosphate kinase: BEQ56_09480.

[Reaction sequence 4]
Step 1: ADP => dADP. dADP + Thioredoxin disulfide + H2O <=> Thioredoxin + ADP (R02017, EC 1.17.4.1). Catalysed by ribonucleoside-diphosphate reductase alpha chain: BEQ56_02495.
Step 2: dADP => dATP. ATP + dADP <=> ADP + dATP (R01137, EC 2.7.4.6). Catalysed by nucleoside-diphosphate kinase: BEQ56_09480.
Step 3: New starting compound: GDP => dGDP. dGDP + Thioredoxin disulfide + H2O <=> GDP + Thioredoxin (R02019, EC 1.17.4.1). Catalysed by ribonucleoside-diphosphate reductase alpha chain: BEQ56_02495.
Step 4: dGDP => dGTP. ATP + dGDP <=> ADP + dGTP (R01857, EC 2.7.4.6). Catalysed by nucleoside-diphosphate kinase: BEQ56_09480.
Step 5: New starting compound: CDP => dCDP. dCDP + Thioredoxin disulfide + H2O <=> Thioredoxin + CDP (R02024, EC 1.17.4.1). Catalysed by ribonucleoside-diphosphate reductase alpha chain: BEQ56_02495.
Step 6: dCDP <=> dCTP. ATP + dCDP <=> ADP + dCTP (R02326, EC 2.7.4.6). Catalysed by nucleoside-diphosphate kinase: BEQ56_09480.
Step 7: New starting compound: UDP => dUDP. Reaction R02018 (BEQ56_02495), as in step 1 of reaction sequence 3.
Step 8: dUDP <=> dUTP. Reaction R02331 (BEQ56_09480), as in step 2 of reaction sequence 3.

[Further reactions]
* Uracil <=> 5,6-Dihydrouracil. 5,6-Dihydrouracil + NAD+ <=> Uracil + NADH + H+ (R00977, EC 1.3.1.1). Catalysed by dihydropyrimidine dehydrogenase (NAD+) subunit PreA: BEQ56_08595.
* 5,6-Dihydrouracil <=> 3-Ureidopropionate. 5,6-Dihydrouracil + H2O <=> 3-Ureidopropionate (R02269, EC 3.5.2.2). Catalysed by dihydropyrimidinase: BEQ56_08590, BEQ56_05275.
* Thymine <=> (R)-5,6-Dihydrothymine. (R)-5,6-Dihydrothymine + NAD+ <=> Thymine + NADH + H+ (R11026, EC 1.3.1.1). Catalysed by dihydropyrimidine dehydrogenase (NAD+) subunit PreA: BEQ56_08595.
* (R)-5,6-Dihydrothymine <=> (R)-3-Ureidoisobutyrate. (R)-5,6-Dihydrothymine + H2O <=> (R)-3-Ureidoisobutyrate (R03055, EC 3.5.2.2). Catalysed by dihydropyrimidinase: BEQ56_08590, BEQ56_05275.
* Uracil => UMP. UMP + Diphosphate <=> Uracil + 5-Phospho-alpha-D-ribose 1-diphosphate (R00966, EC 2.4.2.9). Catalysed by uracil phosphoribosyltransferase: BEQ56_05690.
* UMP => Uridine. UMP + H2O <=> Uridine + Orthophosphate (R00963, EC 3.1.3.5). Catalysed by 5'/3'-nucleotidase: BEQ56_04395; 5'-nucleotidase / UDP-sugar diphosphatase: BEQ56_11295.
* Uridine => UMP. ATP + Uridine <=> ADP + UMP (R00964, EC 2.7.1.48). Catalysed by uridine kinase: BEQ56_00480, BEQ56_09140.
* Uridine => UMP. UTP + Uridine <=> UDP + UMP (R00967). Catalysed by uridine kinase: BEQ56_00480, BEQ56_09140.
* Uridine => UMP. GTP + Uridine <=> GDP + UMP (R00968, EC 2.7.1.48). Catalysed by uridine kinase: BEQ56_00480, BEQ56_09140.
* Uridine => UMP. ITP + Uridine <=> IDP + UMP (R00970). Catalysed by uridine kinase: BEQ56_00480, BEQ56_09140.
* Uridine <=> Uracil. Uridine + Orthophosphate <=> Uracil + alpha-D-Ribose 1-phosphate (R01876, EC 2.4.2.2, 2.4.2.3). Catalysed by pyrimidine-nucleoside phosphorylase: BEQ56_01125; uridine phosphorylase: BEQ56_10665, BEQ56_12860, BEQ56_10695, BEQ56_10700.
* Uridine => UMP. dGTP + Uridine <=> dGDP + UMP (R01880). Catalysed by uridine kinase: BEQ56_00480, BEQ56_09140.
* Uridine => UMP. dTTP + Uridine <=> dTDP + UMP (R02097). Catalysed by uridine kinase: BEQ56_00480, BEQ56_09140.
* Uridine => UMP. dCTP + Uridine <=> dCDP + UMP (R02327). Catalysed by uridine kinase: BEQ56_00480, BEQ56_09140.
* Uridine => UMP. dUTP + Uridine <=> dUDP + UMP (R02332). Catalysed by uridine kinase: BEQ56_00480, BEQ56_09140.
* dUMP => dUDP. ATP + dUMP <=> ADP + dUDP (R02098, EC 2.7.4.9). Catalysed by dTMP kinase: BEQ56_02735.
* dUMP => Deoxyuridine. dUMP + H2O <=> Deoxyuridine + Orthophosphate (R02102, EC 3.1.3.5). Catalysed by 5'/3'-nucleotidase: BEQ56_04395; 5'-nucleotidase / UDP-sugar diphosphatase: BEQ56_11295.
* Deoxyuridine => dUMP. ATP + Deoxyuridine <=> ADP + dUMP (R02099, EC 2.7.1.21). Catalysed by thymidine kinase: BEQ56_08120.
* Deoxyuridine <=> Uracil. Deoxyuridine + Orthophosphate <=> Uracil + 2-Deoxy-D-ribose 1-phosphate (R02484, EC 2.4.2.2, 2.4.2.3). Catalysed by pyrimidine-nucleoside phosphorylase: BEQ56_01125; uridine phosphorylase: BEQ56_10665, BEQ56_12860, BEQ56_10695, BEQ56_10700.
* dTMP => Thymidine. dTMP + H2O <=> Thymidine + Orthophosphate (R01569, EC 3.1.3.5). Catalysed by 5'/3'-nucleotidase: BEQ56_04395; 5'-nucleotidase / UDP-sugar diphosphatase: BEQ56_11295.
* Thymidine => dTMP. ATP + Thymidine <=> ADP + dTMP (R01567, EC 2.7.1.21). Catalysed by thymidine kinase: BEQ56_08120.
* Thymidine <=> Thymine + 2-Deoxy-D-ribose 1-phosphate. Thymidine + Orthophosphate <=> Thymine + 2-Deoxy-D-ribose 1-phosphate (R01570, EC 2.4.2.2). Catalysed by pyrimidine-nucleoside phosphorylase: BEQ56_01125.
* dTTP => dTMP. dTTP + H2O <=> dTMP + Diphosphate (R11323, EC 3.6.1.-). Catalysed by nucleoside triphosphate pyrophosphatase: BEQ56_01355.
* UTP => UMP. UTP + H2O <=> UMP + Diphosphate (R00662, EC 3.6.1.-). Catalysed by nucleoside triphosphate pyrophosphatase: BEQ56_01355.
* CTP => CMP. CTP + H2O <=> CMP + Diphosphate (R00515, EC 3.6.1.-). Catalysed by nucleoside triphosphate pyrophosphatase: BEQ56_01355.
* Cytosine <=> Cytidine. Cytidine + Orthophosphate <=> Cytosine + alpha-D-Ribose 1-phosphate (R02296, EC 2.4.2.2). Catalysed by pyrimidine-nucleoside phosphorylase: BEQ56_01125.
* Cytidine => CMP. ATP + Cytidine <=> ADP + CMP (R00513, EC 2.7.1.48). Catalysed by uridine kinase: BEQ56_00480, BEQ56_09140.
* CMP => Cytidine. CMP + H2O <=> Cytidine + Orthophosphate (R00511, EC 3.1.3.5). Catalysed by 5'/3'-nucleotidase: BEQ56_04395; 5'-nucleotidase / UDP-sugar diphosphatase: BEQ56_11295.
* Cytidine => CMP. UTP + Cytidine <=> UDP + CMP (R00516). Catalysed by uridine kinase: BEQ56_00480, BEQ56_09140.
* CMP <=> CDP. ATP + CMP <=> ADP + CDP (R00512, EC 2.7.4.25). Catalysed by CMP/dCMP kinase: BEQ56_07970.
* dCMP => Deoxycytidine. dCMP + H2O <=> Deoxycytidine + Orthophosphate (R01664, EC 3.1.3.5). Catalysed by 5'/3'-nucleotidase: BEQ56_04395; 5'-nucleotidase / UDP-sugar diphosphatase: BEQ56_11295.
* dCMP <=> dCDP. ATP + dCMP <=> ADP + dCDP (R01665, EC 2.7.4.25). Catalysed by CMP/dCMP kinase: BEQ56_07970.
* 2'-Deoxy-5-hydroxymethylcytidine-5'-diphosphate => 2'-Deoxy-5-hydroxymethylcytidine-5'-triphosphate. 2'-Deoxy-5-hydroxymethylcytidine-5'-diphosphate + ATP <=> 2'-Deoxy-5-hydroxymethylcytidine-5'-triphosphate + ADP (R00139, EC 2.7.4.6). Catalysed by nucleoside-diphosphate kinase: BEQ56_09480.
* Deoxycytidine => Deoxyuridine. Deoxycytidine + H2O <=> Deoxyuridine + Ammonia (R02485, EC 3.5.4.5). Catalysed by cytidine deaminase: BEQ56_02995.
* dCTP => dUTP. dCTP + H2O <=> dUTP + Ammonia (R02325, EC 3.5.4.13). Catalysed by dCTP deaminase: BEQ56_08745.
* Cytidine => CMP. GTP + Cytidine <=> GDP + CMP (R00517, EC 2.7.1.48). Catalysed by uridine kinase: BEQ56_00480, BEQ56_09140.
* Cytidine => CMP. dATP + Cytidine <=> dADP + CMP (R01548). Catalysed by uridine kinase: BEQ56_00480, BEQ56_09140.
* Cytidine => Uridine. Cytidine + H2O <=> Uridine + Ammonia (R01878, EC 3.5.4.5). Catalysed by cytidine deaminase: BEQ56_02995.
* Cytidine => CMP. dGTP + Cytidine <=> dGDP + CMP (R02091). Catalysed by uridine kinase: BEQ56_00480, BEQ56_09140.
* Cytidine => CMP. dCTP + Cytidine <=> dCDP + CMP (R02371). Catalysed by uridine kinase: BEQ56_00480, BEQ56_09140.
* Cytidine => CMP. dUTP + Cytidine <=> dUDP + CMP (R02372). Catalysed by uridine kinase: BEQ56_00480, BEQ56_09140.
* 3'-UMP => Uridine. 3'-UMP + H2O <=> Uridine + Orthophosphate (R01877, EC 3.1.3.6). Catalysed by 5'/3'-nucleotidase: BEQ56_04395.
* 3'-CMP => Cytidine. 3'-CMP + H2O <=> Cytidine + Orthophosphate (R02370, EC 3.1.3.6). Catalysed by 5'/3'-nucleotidase: BEQ56_04395.

This pathway is Pyrimidine metabolism - Anaerolineaceae bacterium oral taxon 439.
KEGG pathway abao00240
Class: Metabolism > Nucleotide metabolism

[Modules complete in this genome]
* Pyrimidine ribonucleotide biosynthesis, UMP => UDP/UTP,CDP/CTP (M00052)
